Organism: Ananas comosus
Source: MapMan bin assignment (PLAZA 5.0)

Genes assigned to this bin (1):
- LOC109708599 (50S ribosomal protein L21, mitochondrial-like)

MapMan bin: Protein biosynthesis > organelle machinery > mitochondrial ribosome > large ribosomal subunit proteome > component mtRPL21
Identifier: 17.7.1.1.20
Parent bin: Protein biosynthesis > organelle machinery > mitochondrial ribosome > large ribosomal subunit proteome
